DTDP-L-rhamnose biosynthesis in Micromonospora echinospora

Class: Carbohydrate biosynthesis. Proteins placed by automatic annotation (unreviewed entries).

Other members. Genes: calS2 (Q8KNI6)
